A KEGG organism pathway
Organism: Neorhizobium petrolearium (Prokaryotes > Bacteria > Alphaproteobacteria > Neorhizobium)
Derived from the reference map by orthology, which does not show that the pathway is active here.

Reactions:
Succinate + Quinone => Fumarate + Hydroquinone. Quinone + Succinate <=> Hydroquinone + Fumarate (R02164, EC 1.3.5.1). Catalysed by succinate dehydrogenase flavoprotein subunit: sdhA (QEO92_21375); succinate dehydrogenase iron-sulfur subunit: QEO92_21365; succinate dehydrogenase cytochrome b subunit: sdhC (QEO92_21385); succinate dehydrogenase membrane anchor subunit: sdhD (QEO92_21380).
Ubiquinone + NADH + H+ => Ubiquinol + NAD+. Ubiquinone + NADH + H+ + 4 H+ <=> Ubiquinol + NAD+ + 4 H+ (R11945, EC 7.1.1.2). Catalysed by NADH-quinone oxidoreductase subunit A: QEO92_06515; NADH-quinone oxidoreductase subunit B: QEO92_06520; NADH-quinone oxidoreductase subunit C: QEO92_06525; NADH-quinone oxidoreductase subunit D: QEO92_06535; NADH-quinone oxidoreductase subunit E: QEO92_06545, QEO92_06555; NADH-quinone oxidoreductase subunit F: nuoF (QEO92_06550); NADH-quinone oxidoreductase subunit G: nuoG (QEO92_06560); NADH-quinone oxidoreductase subunit H: nuoH (QEO92_06565); NADH-quinone oxidoreductase subunit I: nuoI (QEO92_06570); NADH-quinone oxidoreductase subunit J: QEO92_06575; NADH-quinone oxidoreductase subunit K: nuoK (QEO92_06580); NADH-quinone oxidoreductase subunit L: nuoL (QEO92_06585); NADH-quinone oxidoreductase subunit M: QEO92_06590; NADH-quinone oxidoreductase subunit N: nuoN (QEO92_06595).

Other genes on the map:
QEO92_16210: NAD(P)/FAD-dependent oxidoreductase [K03885; EC 1.6.5.9]
petA (QEO92_12575): ubiquinol-cytochrome c reductase iron-sulfur subunit [K00411; EC 7.1.1.8]
QEO92_12570: cytochrome b N-terminal domain-containing protein [K00412]
QEO92_12565: cytochrome c1 [K00413]
QEO92_02890: heme o synthase [K02257; EC 2.5.1.141]
cyoD (QEO92_27685): cytochrome o ubiquinol oxidase subunit IV [K02300]
QEO92_02905: cytochrome c oxidase subunit 3 [K02276; EC 7.1.1.9]
QEO92_27745: cytochrome c oxidase subunit 3 [K02276; EC 7.1.1.9]
QEO92_27750: heme-copper oxidase subunit III family protein [K02276; EC 7.1.1.9]
ctaD (QEO92_02885): cytochrome c oxidase subunit I [K02274; EC 7.1.1.9]
ctaD (QEO92_27740): cytochrome c oxidase subunit I [K02274; EC 7.1.1.9]
ctaD (QEO92_17760): cytochrome c oxidase subunit I [K15408; EC 7.1.1.9]
coxB (QEO92_02880): cytochrome c oxidase subunit II [K02275; EC 7.1.1.9]
coxB (QEO92_17765): cytochrome c oxidase subunit II [K02275; EC 7.1.1.9]
QEO92_27735: cytochrome c oxidase subunit II [K02275; EC 7.1.1.9]
QEO92_02900: cytochrome c oxidase assembly protein [K02258]
QEO92_05465: COX15/CtaA family protein [K02259; EC 1.17.99.9]
ccoN (QEO92_24705): cytochrome-c oxidase, cbb3-type subunit I [K00404; EC 7.1.1.9]
ccoO (QEO92_24700): cytochrome-c oxidase, cbb3-type subunit II [K00405]
QEO92_24695: CcoQ/FixQ family Cbb3-type cytochrome c oxidase assembly chaperone [K00407]
ccoP (QEO92_24690): cytochrome-c oxidase, cbb3-type subunit III [K00406]
cyoC (QEO92_27690): cytochrome o ubiquinol oxidase subunit III [K02299]
cyoB (QEO92_27695): cytochrome o ubiquinol oxidase subunit I [K02298; EC 7.1.1.3]
cyoA (QEO92_27700): ubiquinol oxidase subunit II [K02297; EC 7.1.1.3]
QEO92_31745: cytochrome ubiquinol oxidase subunit I [K00425; EC 7.1.1.7]
QEO92_24760: cytochrome ubiquinol oxidase subunit I [K00425; EC 7.1.1.7]
cydB (QEO92_31740): cytochrome d ubiquinol oxidase subunit II [K00426; EC 7.1.1.7]
cydB (QEO92_24765): cytochrome d ubiquinol oxidase subunit II [K00426; EC 7.1.1.7]
cydX (QEO92_24770): cytochrome bd-I oxidase subunit CydX [K00424; EC 7.1.1.7]
QEO92_14125: c-type cytochrome [K08738]
QEO92_19130: cytochrome c family protein [K08738]
QEO92_25635: cytochrome c family protein [K08738]
atpA (QEO92_21270): F0F1 ATP synthase subunit alpha [K02111; EC 7.1.2.2, 7.2.2.1]
atpD (QEO92_21260): F0F1 ATP synthase subunit beta [K02112; EC 7.1.2.2, 7.2.2.1]
QEO92_21265: F0F1 ATP synthase subunit gamma [K02115]
QEO92_21275: F0F1 ATP synthase subunit delta [K02113]
QEO92_21255: F0F1 ATP synthase subunit epsilon [K02114]
QEO92_02365: F0F1 ATP synthase subunit A [K02108]
QEO92_02375: F0F1 ATP synthase subunit B [K02109]
QEO92_02380: F0F1 ATP synthase subunit B [K02109]
QEO92_02370: F0F1 ATP synthase subunit C [K02110]
ppa (QEO92_21475): inorganic diphosphatase [K01507; EC 3.6.1.1]
QEO92_05175: RNA degradosome polyphosphate kinase [K00937; EC 2.7.4.1]
ppk2 (QEO92_00540): polyphosphate kinase 2 [K22468; EC 2.7.4.34]
ppk2 (QEO92_21735): polyphosphate kinase 2 [K22468; EC 2.7.4.34]

Compounds on the reference map, across all species:
H2O; ATP; NAD+; NADH; Oxygen; ADP; Orthophosphate; Diphosphate; Succinate; H+; Fumarate; Triphosphate

Name of this pathway: Oxidative phosphorylation - Neorhizobium petrolearium
KEGG pathway npm00190
Class: Metabolism > Energy metabolism

Modules complete in this genome:
Cytochrome c oxidase, cbb3-type (M00156)
Cytochrome bd ubiquinol oxidase (M00153)
NADH:quinone oxidoreductase, prokaryotes (M00144)
Succinate dehydrogenase, prokaryotes (M00149)
Cytochrome bc1 complex respiratory unit (M00151)
Cytochrome c oxidase, prokaryotes (M00155)
Cytochrome o ubiquinol oxidase (M00417)
F-type ATPase, prokaryotes and chloroplasts (M00157)
